Glycerophospholipid metabolism - Agrobacterium leguminum
KEGG pathway aleg00564
Organism: Agrobacterium leguminum (Prokaryotes > Bacteria > Alphaproteobacteria > Agrobacterium)
Genes are placed on KEGG's reference pathway by orthology. The organism may not use every step.
Class: Metabolism > Lipid metabolism

## Phosphatidylcholine (PC) biosynthesis, PE => PC (module M00091, complete in this genome)
1) Phosphatidylethanolamine => Phosphatidyl-N-methylethanolamine. S-Adenosyl-L-methionine + Phosphatidylethanolamine <=> S-Adenosyl-L-homocysteine + Phosphatidyl-N-methylethanolamine (R02056, EC 2.1.1.17). Catalysed by phosphatidylethanolamine/phosphatidyl-N-methylethanolamine N-methyltransferase: CFBP4996_14420.
2) Phosphatidyl-N-methylethanolamine => Phosphatidyl-N-dimethylethanolamine. S-Adenosyl-L-methionine + Phosphatidyl-N-methylethanolamine <=> S-Adenosyl-L-homocysteine + Phosphatidyl-N-dimethylethanolamine (R03424, EC 2.1.1.71). Catalysed by phosphatidylethanolamine/phosphatidyl-N-methylethanolamine N-methyltransferase: CFBP4996_14420.
3) Phosphatidyl-N-dimethylethanolamine => Phosphatidylcholine. S-Adenosyl-L-methionine + Phosphatidyl-N-dimethylethanolamine <=> S-Adenosyl-L-homocysteine + Phosphatidylcholine (R01320, EC 2.1.1.71). Catalysed by phosphatidylethanolamine/phosphatidyl-N-methylethanolamine N-methyltransferase: CFBP4996_14420.

## Phosphatidylethanolamine (PE) biosynthesis, PA => PS => PE (module M00093, complete in this genome)
1) Phosphatidate => CDP-diacylglycerol. CTP + Phosphatidate <=> Diphosphate + CDP-diacylglycerol (R01799, EC 2.7.7.41). Catalysed by phosphatidate cytidylyltransferase: CFBP4996_05265.
2) CDP-diacylglycerol => Phosphatidylserine. CDP-diacylglycerol + L-Serine <=> CMP + Phosphatidylserine (R01800, EC 2.7.8.8). Catalysed by CDP-diacylglycerol---serine O-phosphatidyltransferase: pssA (CFBP4996_03695).
3) Phosphatidylserine => Phosphatidylethanolamine. Phosphatidylserine <=> Phosphatidylethanolamine + CO2 (R02055, EC 4.1.1.65). Catalysed by phosphatidylserine decarboxylase: CFBP4996_03700.

## Further reactions
1,2-Diacyl-sn-glycerol => Phosphatidate. ATP + 1,2-Diacyl-sn-glycerol <=> ADP + Phosphatidate (R02240, EC 2.7.1.107). Catalysed by diacylglycerol kinase (ATP): CFBP4996_07760.
1,2-Diacyl-sn-glycerol => Diacylglycerylhomoserine. 1,2-Diacyl-sn-glycerol + S-Adenosyl-L-methionine <=> Diacylglycerylhomoserine + 5'-Methylthioadenosine (R09072). Catalysed by S-adenosylmethionine-diacylglycerol 3-amino-3-carboxypropyl transferase: CFBP4996_08920.
Diacylglycerylhomoserine => Diacylglyceryl-N,N,N-trimethylhomoserine. Diacylglycerylhomoserine + 3 S-Adenosyl-L-methionine <=> Diacylglyceryl-N,N,N-trimethylhomoserine + 3 S-Adenosyl-L-homocysteine (R09073). Catalysed by S-adenosylmethionine-diacylgycerolhomoserine-N-methlytransferase: CFBP4996_08925.
sn-Glycero-3-phosphocholine => sn-Glycerol 3-phosphate + Choline. sn-Glycero-3-phosphocholine + H2O <=> Choline + sn-Glycerol 3-phosphate (R01030, EC 3.1.4.46). Catalysed by glycerophosphoryl diester phosphodiesterase: CFBP4996_25860, CFBP4996_28540.
sn-Glycerol 3-phosphate <=> Glycerone phosphate. sn-Glycerol 3-phosphate + NAD+ <=> Glycerone phosphate + NADH + H+ (R00842, EC 1.1.1.94). Catalysed by glycerol-3-phosphate dehydrogenase (NAD(P)+): CFBP4996_12065.
1-Acyl-sn-glycerol 3-phosphate => Phosphatidate. Phosphatidate + CoA <=> 1-Acyl-sn-glycerol 3-phosphate + Acyl-CoA (R02241, EC 2.3.1.51). Catalysed by 1-acyl-sn-glycerol-3-phosphate acyltransferase: CFBP4996_17625.
sn-Glycerol 3-phosphate <=> Glycerone phosphate. sn-Glycerol 3-phosphate + NADP+ <=> Glycerone phosphate + NADPH + H+ (R00844, EC 1.1.1.94). Catalysed by glycerol-3-phosphate dehydrogenase (NAD(P)+): CFBP4996_12065.
sn-Glycerol 3-phosphate <=> Glycerone phosphate. sn-Glycerol 3-phosphate + FAD <=> Glycerone phosphate + FADH2 (R00848, EC 1.1.5.3). Catalysed by glycerol-3-phosphate dehydrogenase: CFBP4996_17465, CFBP4996_19455, CFBP4996_19945, CFBP4996_22650.
sn-Glycerol 3-phosphate => 1-Acyl-sn-glycerol 3-phosphate. Acyl phosphate + sn-Glycerol 3-phosphate <=> 1-Acyl-sn-glycerol 3-phosphate + Orthophosphate (R12241, EC 2.3.1.275). Catalysed by acyl phosphate:glycerol-3-phosphate acyltransferase: plsY (CFBP4996_04890).
sn-Glycero-3-phosphoethanolamine => Ethanolamine + sn-Glycerol 3-phosphate. sn-Glycero-3-phosphoethanolamine + H2O <=> Ethanolamine + sn-Glycerol 3-phosphate (R01470, EC 3.1.4.46). Catalysed by glycerophosphoryl diester phosphodiesterase: CFBP4996_25860, CFBP4996_28540.
CDP-diacylglycerol => Phosphatidylglycerophosphate. CDP-diacylglycerol + sn-Glycerol 3-phosphate <=> CMP + Phosphatidylglycerophosphate (R01801, EC 2.7.8.5). Catalysed by CDP-diacylglycerol---glycerol-3-phosphate 3-phosphatidyltransferase: pgsA (CFBP4996_04015).
Phosphatidylglycerol => Cardiolipin. 2 Phosphatidylglycerol <=> Cardiolipin + Glycerol (R07390, EC 2.7.8.-). Catalysed by cardiolipin synthase A/B: CFBP4996_10810.
Phosphatidylglycerol => Cardiolipin. Phosphatidylglycerol + Phosphatidylethanolamine <=> Cardiolipin + Ethanolamine (R11062, EC 2.7.8.-). Catalysed by cardiolipin synthase C: CFBP4996_06500.
CDP-diacylglycerol => Phosphatidylcholine. CDP-diacylglycerol + Choline <=> CMP + Phosphatidylcholine (R05794, EC 2.7.8.24). Catalysed by phosphatidylcholine synthase: pcs (CFBP4996_07300).

## Other genes on the map
CFBP4996_19890: alpha/beta hydrolase [K01048; EC 3.1.1.5]

## Modules complete in this genome
Phosphatidylcholine (PC) biosynthesis, PE => PC (M00091)
Phosphatidylethanolamine (PE) biosynthesis, PA => PS => PE (M00093)
